One subsystem of Acinetobacter_bereziniae_strain_XH901_SEED_model (emmamglass/reconstructor), a genome-scale metabolic model of Acinetobacter bereziniae: 4 reactions and 7 genes.
The model file names no subsystems; reactions are grouped by the subsystem or pathway that their identifiers have in BiGG, VMH, KEGG or MetaCyc, so a group may be only a fragment of its pathway.

1. Palmitoyl-CoA:retinol O-acyltransferase, EC 2.3.1.76
   Palmitoyl-CoA + Retinol <=> CoA + Retinol palmitate  (cytosol_0)
   Genes: fig|106648.24.peg.3628

2. Acyl-CoA:retinol O-acyltransferase, EC 2.3.1.76
   Retinol + Acyl-CoA <=> CoA + H+ + Retinyl ester  (cytosol_0)
   Genes: fig|106648.24.peg.3628

3. Retinol:NAD+ oxidoreductase, EC 1.1.1.1, 1.1.1.105
   NAD + Retinol <=> NADH + H+ + Retinal  (cytosol_0)
   Genes: fig|106648.24.peg.1638 or fig|106648.24.peg.1024 or fig|106648.24.peg.2560 or fig|106648.24.peg.2546 or fig|106648.24.peg.100 or fig|106648.24.peg.4265

4. Palmitoyl-CoA:retinol O-acyltransferase, EC 2.3.1.76
   Palmitoyl-CoA + 11-cis-Retinol <=> CoA + 11-cis-Retinyl palmitate  (cytosol_0)
   Genes: fig|106648.24.peg.3628

Genes: fig|106648.24.peg.3628, fig|106648.24.peg.1638, fig|106648.24.peg.1024, fig|106648.24.peg.2560, fig|106648.24.peg.2546, fig|106648.24.peg.100, fig|106648.24.peg.4265

Subsystem: Retinol metabolism